TRNA-queuosine biosynthesis in Butyrivibrio fibrisolvens DSM 3071

Class: tRNA modification. Proteins placed by automatic annotation (unreviewed entries).

Member: tRNA-guanosine(34) preQ1 transglycosylase (EC 2.4.2.29). Genes: tgt (SAMN02745229_00040, A0A1M5PMR6)
  7-aminomethyl-7-carbaguanine + guanosine(34) in tRNA = 7-aminomethyl-7-carbaguanosine(34) in tRNA + guanine [RHEA:24104]
Member: S-adenosylmethionine:tRNA ribosyltransferase-isomerase (EC 2.4.99.17). Genes: queA (SAMN02745229_02346, A0A1M5ZJU5)
  7-aminomethyl-7-carbaguanosine(34) in tRNA + S-adenosyl-L-methionine = epoxyqueuosine(34) in tRNA + adenine + L-methionine + 2 H(+) [RHEA:32155]
Member: epoxyqueuosine reductase (EC 1.17.99.6). Genes: queH (SAMN02745229_02410, A0A1M5ZMR0)
  epoxyqueuosine(34) in tRNA + AH2 = queuosine(34) in tRNA + A + H2O [RHEA:32159]
